Protein lipoylation via exogenous pathway in Hornefia butyriciproducens

Class: Protein modification. Proteins placed by automatic annotation (unreviewed entries).

Sub-pathway: protein N(6)-(lipoyl)lysine from lipoate
Step 1 of 2: lipoate--protein ligase (EC 6.3.1.20). Genes: FYJ64_03090 (A0A6L5Y624), FYJ64_08990 (A0A6L5Y6X7)
  L-lysyl-[lipoyl-carrier protein] + (R)-lipoate + ATP = N(6)-[(R)-lipoyl]-L-lysyl-[lipoyl-carrier protein] + AMP + diphosphate + H(+) [RHEA:49288]
